Menaquinone biosynthesis in Heliornis fulica

Class: Quinol/quinone metabolism. Proteins placed by automatic annotation (unreviewed entries).

Member: 4-hydroxybenzoate polyprenyltransferase (EC 2.5.1.39). Genes: Ubiad1 (HELFUL_R12293, A0A7L2ADV9)
  menadiol + (2E,6E,10E)-geranylgeranyl diphosphate = menaquinol-4 + diphosphate [RHEA:74083]
  all-trans-decaprenyl diphosphate + 4-hydroxybenzoate = 4-hydroxy-3-(all-trans-decaprenyl)benzoate + diphosphate [RHEA:44564]
